D-ribose degradation in Vannielia litorea

Class: Carbohydrate metabolism. Proteins placed by automatic annotation (unreviewed entries).

Sub-pathway: D-ribose 5-phosphate from beta-D-ribopyranose
Step 2 of 2: ribokinase (EC 2.7.1.15). Genes: rbsK (SAMN05444002_3424, A0A1N6HJ86)
  D-ribose + ATP = D-ribose 5-phosphate + ADP + H(+) [RHEA:13697]
